7-cyano-7-deazaguanine biosynthesis in Clostridium chromiireducens

Class: Purine metabolism. Proteins placed by automatic annotation (unreviewed entries).

Member: 6-carboxytetrahydropterin synthase (EC 4.1.2.50). Genes: CLCHR_44110 (A0A1V4IC92)
  7,8-dihydroneopterin 3'-triphosphate + H2O = 6-carboxy-5,6,7,8-tetrahydropterin + triphosphate + acetaldehyde + 2 H(+) [RHEA:27966]
Member: 7-carboxy-7-deazaguanine synthase (EC 4.3.99.3). Genes: queE (CLCHR_44100, A0A1V4IC14)
  6-carboxy-5,6,7,8-tetrahydropterin + H(+) = 7-carboxy-7-carbaguanine + NH4(+) [RHEA:27974]
Member: 7-cyano-7-deazaguanine synthase (EC 6.3.4.20). Genes: queC (CLCHR_44080, A0A1V4IBV8)
  7-carboxy-7-carbaguanine + NH4(+) + 2 ATP = 7-cyano-7-carbaguanine + 2 AMP + 2 diphosphate + 2 H(+) [RHEA:27982]
